Pathway: Butanoate metabolism - Aurantimicrobium photophilum
KEGG pathway aum00650
Organism: Aurantimicrobium photophilum (Prokaryotes > Bacteria > Actinomycetota > Aurantimicrobium)
Projected from a reference pathway through KEGG orthologs, so not all of it need apply to this organism.
Class: Metabolism > Carbohydrate metabolism

[GABA (gamma-Aminobutyrate) shunt (module M00027, partly present)]
1) L-Glutamate => 4-Aminobutanoate. Reaction R00261. No gene is listed for this step.
2) 4-Aminobutanoate <=> Succinate semialdehyde. 4-Aminobutanoate + 2-Oxoglutarate <=> Succinate semialdehyde + L-Glutamate (R01648, EC 2.6.1.19). Catalysed by 4-aminobutyrate aminotransferase / (S)-3-amino-2-methylpropionate transaminase / 5-aminovalerate transaminase: AURMO_00490.
3) Succinate semialdehyde => Succinate. Succinate semialdehyde + NAD+ + H2O <=> Succinate + NADH + H+ (R00713, EC 1.2.1.16). Catalysed by succinate-semialdehyde dehydrogenase / glutarate-semialdehyde dehydrogenase: AURMO_00057, AURMO_01073, AURMO_00333. Alternatively: Succinate semialdehyde + NADP+ + H2O <=> Succinate + NADPH + H+ (R00714, EC 1.2.1.16, 1.2.1.79). Catalysed by succinate-semialdehyde dehydrogenase / glutarate-semialdehyde dehydrogenase: AURMO_00057, AURMO_01073, AURMO_00333.

[Further reactions]
Acetyl-CoA <=> Acetoacetyl-CoA. 2 Acetyl-CoA <=> CoA + Acetoacetyl-CoA (R00238, EC 2.3.1.9). Catalysed by acetyl-CoA C-acetyltransferase: AURMO_00036.
Acetoacetate <=> Acetoacetyl-CoA. Succinyl-CoA + Acetoacetate <=> Succinate + Acetoacetyl-CoA (R00410, EC 2.8.3.5). Catalysed by 3-oxoacid CoA-transferase subunit A: AURMO_00034; 3-oxoacid CoA-transferase subunit B: AURMO_00035.
Succinate <=> Fumarate. Quinone + Succinate <=> Hydroquinone + Fumarate (R02164, EC 1.3.5.1). Catalysed by succinate dehydrogenase flavoprotein subunit: AURMO_00355; succinate dehydrogenase iron-sulfur subunit: AURMO_00354; succinate dehydrogenase cytochrome b subunit: AURMO_00357; succinate dehydrogenase membrane anchor subunit: AURMO_00356.
Pyruvate => (S)-2-Acetolactate. (S)-2-Acetolactate + CO2 <=> 2 Pyruvate (R00226, EC 2.2.1.6). Catalysed by acetolactate synthase I/II/III large subunit: AURMO_00563; acetolactate synthase I/III small subunit: AURMO_00564.
